One subsystem of AGORA2 Kytococcus sedentarius 262 KSED, a genome-scale metabolic model of Kytococcus sedentarius 262 KSED, version 2.01: 11 reactions and 31 genes.
Reactions are grouped by the subsystem they have in other AGORA2 strains.

1. ATP synthase (four protons for one ATP), EC 3.6.3.14
   ADP [cytoplasm] + 4 H+ [extracellular] + phosphate [cytoplasm] => ATP [cytoplasm] + H2O [cytoplasm] + 3 H+ [cytoplasm]
   Genes: unknown genes and Kytococcus_sedentarius_262_KSED__.RAST.CDS.1903 and unknown gene and Kytococcus_sedentarius_262_KSED__.RAST.CDS.1901 and Kytococcus_sedentarius_262_KSED__.RAST.CDS.1899 and unknown gene and Kytococcus_sedentarius_262_KSED__.RAST.CDS.1902 and Kytococcus_sedentarius_262_KSED__.RAST.CDS.1900

2. cytochrome oxidase bd (ubiquinol-8: 2 protons), EC 1.10.3.14
   2 H+ [cytoplasm] + 0.5 O2 [cytoplasm] + Ubiquinol-8 [cytoplasm] => H2O [cytoplasm] + 2 H+ [extracellular] + Ubiquinone-8 [cytoplasm]
   Genes: (Kytococcus_sedentarius_262_KSED__.RAST.CDS.1129 and Kytococcus_sedentarius_262_KSED__.RAST.CDS.1130) or unknown genes and Kytococcus_sedentarius_262_KSED__.RAST.CDS.1484) or unknown genes and (Kytococcus_sedentarius_262_KSED__.RAST.CDS.1127 or Kytococcus_sedentarius_262_KSED__.RAST.CDS.1309) and Kytococcus_sedentarius_262_KSED__.RAST.CDS.1128 and unknown gene)

3. ferredoxin oxidoreductase, EC 1.18.1.2
   Reduced ferredoxin + NADP+ <=> Oxidized ferredoxin + H+ + NADPH  (cytoplasm)
   Genes: Kytococcus_sedentarius_262_KSED__.RAST.CDS.676

4. hydrogenase (ubiquinone-8: 2 protons), EC 1.12.99.6
   Hydrogen [cytoplasm] + 2 H+ [cytoplasm] + Ubiquinone-8 [cytoplasm] => 2 H+ [extracellular] + Ubiquinol-8 [cytoplasm]
   Genes: unknown genes and Kytococcus_sedentarius_262_KSED__.RAST.CDS.1130

5. NADH dehydrogenase (ubiquinone-8 ), EC 1.6.5.3
   H+ + NADH + Ubiquinone-8 => NAD+ + Ubiquinol-8  (cytoplasm)
   Genes: Kytococcus_sedentarius_262_KSED__.RAST.CDS.491

6. NADH dehydrogenase (ubiquinone-8 & 3.5 protons), EC 1.6.5.3
   4.5 H+ [cytoplasm] + NADH [cytoplasm] + Ubiquinone-8 [cytoplasm] => 3.5 H+ [extracellular] + NAD+ [cytoplasm] + Ubiquinol-8 [cytoplasm]
   Genes: Kytococcus_sedentarius_262_KSED__.RAST.CDS.671 and Kytococcus_sedentarius_262_KSED__.RAST.CDS.662 and Kytococcus_sedentarius_262_KSED__.RAST.CDS.665 and Kytococcus_sedentarius_262_KSED__.RAST.CDS.664 and Kytococcus_sedentarius_262_KSED__.RAST.CDS.668 and Kytococcus_sedentarius_262_KSED__.RAST.CDS.666 and Kytococcus_sedentarius_262_KSED__.RAST.CDS.661 and Kytococcus_sedentarius_262_KSED__.RAST.CDS.663 and Kytococcus_sedentarius_262_KSED__.RAST.CDS.669 and Kytococcus_sedentarius_262_KSED__.RAST.CDS.672 and Kytococcus_sedentarius_262_KSED__.RAST.CDS.667 and Kytococcus_sedentarius_262_KSED__.RAST.CDS.670 and Kytococcus_sedentarius_262_KSED__.RAST.CDS.660 and Kytococcus_sedentarius_262_KSED__.RAST.CDS.673

7. NADH dehydrogenase (demethylmenaquinone-8 & 0 protons), EC 1.6.5.3
   2-Demethylmenaquinone 8 + H+ + NADH => 2-Demethylmenaquinol 8 + NAD+  (cytoplasm)
   Genes: Kytococcus_sedentarius_262_KSED__.RAST.CDS.491

8. Nitrate reductase (Ubiquinol-8), EC 1.7.99.4
   2 H+ [cytoplasm] + Nitrate [cytoplasm] + Ubiquinol-8 [cytoplasm] => H2O [cytoplasm] + 2 H+ [extracellular] + Nitrite [cytoplasm] + Ubiquinone-8 [cytoplasm]
   Genes: Kytococcus_sedentarius_262_KSED__.RAST.CDS.1678 and Kytococcus_sedentarius_262_KSED__.RAST.CDS.1676 and Kytococcus_sedentarius_262_KSED__.RAST.CDS.1675 and Kytococcus_sedentarius_262_KSED__.RAST.CDS.1677

9. cytochrome oxidase bd (menaquinol-8: 2 protons), EC 1.10.3.12
   2 H+ [cytoplasm] + Menaquinol 8 [cytoplasm] + 0.5 O2 [cytoplasm] => H2O [cytoplasm] + 2 H+ [extracellular] + Menaquinone 8 [cytoplasm]
   Genes: Kytococcus_sedentarius_262_KSED__.RAST.CDS.1130 or Kytococcus_sedentarius_262_KSED__.RAST.CDS.1129 or Kytococcus_sedentarius_262_KSED__.RAST.CDS.1484

10. NADH dehydrogenase (menaquinone-8 & 0 protons), EC 1.6.5.3
   H+ + Menaquinone 8 + NADH => Menaquinol 8 + NAD+  (cytoplasm)
   Genes: Kytococcus_sedentarius_262_KSED__.RAST.CDS.491

11. Nitrate reductase (Menaquinol-8), EC 1.7.99.4
   2 H+ [cytoplasm] + Menaquinol 8 [cytoplasm] + Nitrate [cytoplasm] => H2O [cytoplasm] + 2 H+ [extracellular] + Menaquinone 8 [cytoplasm] + Nitrite [cytoplasm]
   Genes: Kytococcus_sedentarius_262_KSED__.RAST.CDS.1677 and Kytococcus_sedentarius_262_KSED__.RAST.CDS.1675 and Kytococcus_sedentarius_262_KSED__.RAST.CDS.1676 and Kytococcus_sedentarius_262_KSED__.RAST.CDS.1678

Genes: Kytococcus_sedentarius_262_KSED__.RAST.CDS.1903, Kytococcus_sedentarius_262_KSED__.RAST.CDS.1901, Kytococcus_sedentarius_262_KSED__.RAST.CDS.1899, Kytococcus_sedentarius_262_KSED__.RAST.CDS.1902, Kytococcus_sedentarius_262_KSED__.RAST.CDS.1900, Kytococcus_sedentarius_262_KSED__.RAST.CDS.1129, Kytococcus_sedentarius_262_KSED__.RAST.CDS.1130, Kytococcus_sedentarius_262_KSED__.RAST.CDS.1484, Kytococcus_sedentarius_262_KSED__.RAST.CDS.1127, Kytococcus_sedentarius_262_KSED__.RAST.CDS.1309, Kytococcus_sedentarius_262_KSED__.RAST.CDS.1128, Kytococcus_sedentarius_262_KSED__.RAST.CDS.676, Kytococcus_sedentarius_262_KSED__.RAST.CDS.491, Kytococcus_sedentarius_262_KSED__.RAST.CDS.671, Kytococcus_sedentarius_262_KSED__.RAST.CDS.662, Kytococcus_sedentarius_262_KSED__.RAST.CDS.665, Kytococcus_sedentarius_262_KSED__.RAST.CDS.664, Kytococcus_sedentarius_262_KSED__.RAST.CDS.668, Kytococcus_sedentarius_262_KSED__.RAST.CDS.666, Kytococcus_sedentarius_262_KSED__.RAST.CDS.661, Kytococcus_sedentarius_262_KSED__.RAST.CDS.663, Kytococcus_sedentarius_262_KSED__.RAST.CDS.669, Kytococcus_sedentarius_262_KSED__.RAST.CDS.672, Kytococcus_sedentarius_262_KSED__.RAST.CDS.667, Kytococcus_sedentarius_262_KSED__.RAST.CDS.670, Kytococcus_sedentarius_262_KSED__.RAST.CDS.660, Kytococcus_sedentarius_262_KSED__.RAST.CDS.673, Kytococcus_sedentarius_262_KSED__.RAST.CDS.1678, Kytococcus_sedentarius_262_KSED__.RAST.CDS.1676, Kytococcus_sedentarius_262_KSED__.RAST.CDS.1675, Kytococcus_sedentarius_262_KSED__.RAST.CDS.1677

Subsystem: Respiration